Organism: Nocardia coubleae. Proteins placed by automatic annotation (unreviewed entries).

Sub-pathway: L-homocysteine from S-adenosyl-L-homocysteine
Step 1 of 1: adenosylhomocysteinase (EC 3.13.2.1). Genes: ahcY (HGA10_13680, A0A846W510)
  S-adenosyl-L-homocysteine + H2O = L-homocysteine + adenosine [RHEA:21708]

Pathway: L-homocysteine biosynthesis (amino-acid biosynthesis) in Nocardia coubleae.
